Transport, extracellular in Sphingomonas phyllosphaerae FA2
Subsystem of EMBL GEMs Sphingomonas phyllosphaerae FA2, a genome-scale metabolic model of Sphingomonas phyllosphaerae FA2. It holds 35 reactions and 16 genes.
The model file names no subsystems; reactions are grouped by the subsystem or pathway that their identifiers have in BiGG, VMH, KEGG or MetaCyc, so a group may be only a fragment of its pathway.

1. Acetaldehyde reversible transport (ACALDt)
   Acetaldehyde [extracellular space] <-> Acetaldehyde [cytosol]
   Genes: none (spontaneous)

2. D arabinose reversible transport (ARAB_Dt)
   D Arabinose [extracellular space] <-> D Arabinose [cytosol]

3. L arganine reversible transport via proton symport (ARGt2r)
   L-Arginine [extracellular space] + H+ [extracellular space] -> L-Arginine [cytosol] + H+ [cytosol]
   Genes: WP_028965479.1

4. ARGtiDF (ARGt5r)
   L-Arginine [extracellular space] <-> L-Arginine [cytosol]
   Genes: WP_028966729.1

5. Aspartate transport via proton symport (2 H) (ASPt2_2)
   L-Aspartate [extracellular space] + 2 H+ [extracellular space] -> L-Aspartate [cytosol] + 2 H+ [cytosol]
   Genes: WP_051273054.1

6. Benzoate transport (diffusion) (BZt)
   Benzoate [extracellular space] <-> Benzoate [cytosol]
   Genes: none (spontaneous)

7. CO2 transporter via diffusion (CO2t)
   CO2 [extracellular space] <-> CO2 [cytosol]
   Genes: none (spontaneous)

8. Deoxycytidine transport in via proton symport (DCYTt2)
   Deoxycytidine [extracellular space] + H+ [extracellular space] -> Deoxycytidine [cytosol] + H+ [cytosol]
   Genes: WP_028966672.1

9. Ethanolamine transport via diffusion  extracellular (ETHAt)
   Ethanolamine [extracellular space] <-> Ethanolamine [cytosol]

10. L-fucose transport via proton symport (FUCt)
   L-Fucose [extracellular space] + H+ [extracellular space] <-> L-Fucose [cytosol] + H+ [cytosol]
   Genes: WP_081668539.1

11. Fumarate transport via proton symport (2 H) (FUMt2_2)
   Fumarate [extracellular space] + 2 H+ [extracellular space] -> Fumarate [cytosol] + 2 H+ [cytosol]
   Genes: WP_051273054.1

12. D-glucose transport in via proton symport (GLCt2)
   D-Glucose [extracellular space] + H+ [extracellular space] -> D-Glucose [cytosol] + H+ [cytosol]
   Genes: WP_028965601.1 or WP_028967753.1

13. Glyceraldehyde facilitated diffusion (GLYALDt)
   D-Glyceraldehyde [extracellular space] <-> D-Glyceraldehyde [cytosol]
   Genes: WP_028965837.1

14. Glycolate transport via proton symport, reversible (GLYCLTt2r)
   Glycolate [extracellular space] + H+ [extracellular space] <-> Glycolate [cytosol] + H+ [cytosol]

15. Glycerol transport via channel (GLYCt)
   Glycerol [cytosol] <-> Glycerol [extracellular space]
   Genes: WP_028965837.1

16. H2O transport via diffusion (H2Ot)
   H2O [extracellular space] <-> H2O [cytosol]
   Genes: none (spontaneous)

17. H2St
   Hydrogen sulfide [extracellular space] <-> Hydrogen sulfide [cytosol]
   Genes: none (spontaneous)

18. L-idonate transport via proton symport, reversible (IDONt2r), EC 3.6.3
   H+ [extracellular space] + L-Idonate [extracellular space] <-> H+ [cytosol] + L-Idonate [cytosol]
   Genes: WP_028965765.1

19. Lactose transport via proton symport (LCTSt)
   H+ [extracellular space] + Lactose [extracellular space] <-> H+ [cytosol] + Lactose [cytosol]

20. LYStiDF (LYSt5r)
   L-Lysine [extracellular space] <-> L-Lysine [cytosol]
   Genes: WP_028966729.1

21. Malate transport via proton symport (2 H) (MALt2_2)
   2 H+ [extracellular space] + L-Malate [extracellular space] -> 2 H+ [cytosol] + L-Malate [cytosol]
   Genes: WP_051273054.1

22. Sodium proton antiporter  HNA is 11 (NAt3_1)
   Sodium [cytosol] + H+ [extracellular space] -> H+ [cytosol] + Sodium [extracellular space]
   Genes: WP_028965817.1 or WP_028967928.1 or WP_037489131.1

23. Ammonia reversible transport (NH4t)
   Ammonium [extracellular space] <-> Ammonium [cytosol]
   Genes: none (spontaneous)

24. NMN permease (NMNP)
   NMN [extracellular space] -> NMN [cytosol]
   Genes: WP_028966134.1

25. O2 transport  diffusion (O2t)
   O2 [extracellular space] <-> O2 [cytosol]
   Genes: none (spontaneous)

26. Ornithine transport via diffusion (ORNt)
   Ornithine [extracellular space] <-> Ornithine [cytosol]
   Genes: WP_028966729.1

27. Phosphate reversible transport via symport (PIt2r)
   H+ [extracellular space] + Phosphate [extracellular space] <-> H+ [cytosol] + Phosphate [cytosol]
   Genes: WP_028965891.1

28. Pantothenate reversible transport via proton symport (PNTOt2)
   H+ [extracellular space] + (R)-Pantothenate [extracellular space] <-> H+ [cytosol] + (R)-Pantothenate [cytosol]

29. Pyridoxine transport via diffusion (PYDXNtr)
   Pyridoxine [extracellular space] <-> Pyridoxine [cytosol]

30. SO4t4 2 (SO4t4_2)
   2 Sodium [extracellular space] + Sulfate [extracellular space] -> 2 Sodium [cytosol] + Sulfate [cytosol]
   Genes: WP_028967776.1

31. Succinate transport via proton symport (2 H) (SUCCt2_2)
   2 H+ [extracellular space] + Succinate [extracellular space] -> 2 H+ [cytosol] + Succinate [cytosol]
   Genes: WP_051273054.1

32. Succinate transport via proton symport (SUCCt2r)
   H+ [extracellular space] + Succinate [extracellular space] <-> H+ [cytosol] + Succinate [cytosol]
   Genes: WP_028965903.1

33. Urea transport via facilitate diffusion (UREAt)
   Urea [extracellular space] <-> Urea [cytosol]
   Genes: WP_028965837.1

34. Uridine transport in via proton symport (URIt2)
   H+ [extracellular space] + Uridine [extracellular space] -> H+ [cytosol] + Uridine [cytosol]
   Genes: WP_028966672.1

35. Xanthine reversible transport (XANt)
   Xanthine [extracellular space] <-> Xanthine [cytosol]

Genes: WP_028965479.1, WP_028966729.1, WP_051273054.1, WP_028966672.1, WP_081668539.1, WP_028965601.1, WP_028967753.1, WP_028965837.1, WP_028965765.1, WP_028965817.1, WP_028967928.1, WP_037489131.1, WP_028966134.1, WP_028965891.1, WP_028967776.1, WP_028965903.1